Malonyl-CoA biosynthesis in Aspergillus novoparasiticus

Class: Lipid metabolism. Proteins placed by automatic annotation (unreviewed entries).

Sub-pathway: malonyl-CoA from acetyl-CoA
Step 1 of 1: biotin carboxylase (EC 6.3.4.14); acetyl-CoA carboxylase (EC 6.4.1.2). Genes: BDV33DRAFT_182473 (A0A5N6EBA2)
  N(6)-biotinyl-L-lysyl-[protein] + hydrogencarbonate + ATP = N(6)-carboxybiotinyl-L-lysyl-[protein] + ADP + phosphate + H(+) [RHEA:13501]
  hydrogencarbonate + acetyl-CoA + ATP = malonyl-CoA + ADP + phosphate + H(+) [RHEA:11308]
